Organism: Pandoraea bronchicola. Proteins placed by automatic annotation (unreviewed entries).

Sub-pathway: 1,4-dihydroxy-2-naphthoate from chorismate
Step 6 of 7: 1,4-dihydroxy-2-naphthoyl-CoA synthase (EC 4.1.3.36). Genes: menB (PBR20603_04433, A0A5E5BY83)
  2-succinylbenzoyl-CoA + H(+) = 1,4-dihydroxy-2-naphthoyl-CoA + H2O [RHEA:26562]

Pathway: 1,4-dihydroxy-2-naphthoate biosynthesis (quinol/quinone metabolism) in Pandoraea bronchicola.
